# Cell cycle organisation > mitosis and meiosis > chromosome segregation > kinetochore proteins > center kinetochore protein (Mis12)

Organism: Amborella trichopoda
Source: MapMan bin assignment (PLAZA 5.0)

Genes assigned to this bin (1):
- ATR0730G046

Identifier: 13.3.2.3.3
Parent bin: Cell cycle organisation > mitosis and meiosis > chromosome segregation > kinetochore proteins
